FoF1-type ATP synthase in SAR92 clade bacterium H455

Genome GCA_024802545.1 (Gammaproteobacteria); 9 of 12 orthologous groups present.

- AtpA, FoF1-type ATP synthase, alpha subunit (COG0056; EC 7.1.2.2): NYF23_01000 (UVW35199.1, 514 aa)
- AtpD, FoF1-type ATP synthase, beta subunit (COG0055; EC 7.1.2.2): NYF23_01010 (UVW35201.1, 465 aa)
- AtpG, FoF1-type ATP synthase, gamma subunit (COG0224; EC 7.1.2.2): NYF23_01005 (UVW35200.1, 286 aa)
- AtpH, FoF1-type ATP synthase, delta subunit (COG0712; EC 7.1.2.2): NYF23_00995 (UVW35198.1, 178 aa)
- AtpC, FoF1-type ATP synthase, epsilon subunit (COG0355; EC 7.1.2.2): NYF23_01015 (UVW35202.1, 141 aa)
- AtpB, FoF1-type ATP synthase, membrane subunit a (COG0356; EC 7.1.2.2): NYF23_00980 (UVW35195.1, 340 aa)
- AtpF, FoF1-type ATP synthase, membrane subunit b or b' (COG0711; EC 7.1.2.2): NYF23_00990 (UVW35197.1, 156 aa)
- AtpE, FoF1-type ATP synthase, membrane subunit c/Archaeal/vacuolar-type H+-ATPase, subunit K (COG0636; EC 7.1.2.2): NYF23_00985 (UVW35196.1, 79 aa)
- AtpI, FoF1-type ATP synthase accessory protein AtpI (COG3312; EC 7.1.2.2): NYF23_00975 (UVW35194.1, 128 aa)
Not found in this genome: AtpZ (COG5336), Atp1 (COG5756), AtpR (COG5757)
